Butanoate metabolism - Streptomyces albireticuli
KEGG pathway salj00650
Organism: Streptomyces albireticuli (Prokaryotes > Bacteria > Actinomycetota > Streptomyces)
Genes are placed on KEGG's reference pathway by orthology. The organism may not use every step.
Class: Metabolism > Carbohydrate metabolism

Ketone body biosynthesis, acetyl-CoA => acetoacetate/3-hydroxybutyrate/acetone (module M00088, partly present):
1. Acetyl-CoA <=> Acetoacetyl-CoA. 2 Acetyl-CoA <=> CoA + Acetoacetyl-CoA (R00238, EC 2.3.1.9). Catalysed by acetyl-CoA C-acetyltransferase: SMD11_1129, SMD11_2181, SMD11_4145, SMD11_5904, SMD11_6625.
2. Acetoacetyl-CoA + Acetyl-CoA => (S)-3-Hydroxy-3-methylglutaryl-CoA. Reaction R01978. No gene is listed for this step.
3. (S)-3-Hydroxy-3-methylglutaryl-CoA => Acetoacetate + Acetyl-CoA. (S)-3-Hydroxy-3-methylglutaryl-CoA <=> Acetyl-CoA + Acetoacetate (R01360, EC 4.1.3.4). Catalysed by hydroxymethylglutaryl-CoA lyase: SMD11_4399.
4. Acetoacetate <=> (R)-3-Hydroxybutanoate. (R)-3-Hydroxybutanoate + NAD+ <=> Acetoacetate + NADH + H+ (R01361, EC 1.1.1.30). Catalysed by 3-hydroxybutyrate dehydrogenase: SMD11_6134.
5. From the product of step 3: Acetoacetate => Acetone. Acetoacetate <=> Acetone + CO2 (R01366, EC 4.1.1.4). Catalysed by acetoacetate decarboxylase: SMD11_6826.

GABA (gamma-Aminobutyrate) shunt (module M00027, partly present):
1. L-Glutamate => 4-Aminobutanoate. Reaction R00261. No gene is listed for this step.
2. 4-Aminobutanoate <=> Succinate semialdehyde. 4-Aminobutanoate + 2-Oxoglutarate <=> Succinate semialdehyde + L-Glutamate (R01648, EC 2.6.1.19). Catalysed by 4-aminobutyrate aminotransferase: puuE (SMD11_1365); 4-aminobutyrate aminotransferase / (S)-3-amino-2-methylpropionate transaminase / 5-aminovalerate transaminase: gabT (SMD11_1913).
3. Succinate semialdehyde => Succinate. Succinate semialdehyde + NAD+ + H2O <=> Succinate + NADH + H+ (R00713, EC 1.2.1.16). Catalysed by succinate-semialdehyde dehydrogenase / glutarate-semialdehyde dehydrogenase: gabD (SMD11_0588), gabD (SMD11_2725). Alternatively: Succinate semialdehyde + NADP+ + H2O <=> Succinate + NADPH + H+ (R00714, EC 1.2.1.16, 1.2.1.79). Catalysed by succinate-semialdehyde dehydrogenase / glutarate-semialdehyde dehydrogenase: gabD.

Further reactions:
- Acetoacetate => Acetoacetyl-CoA. ATP + Acetoacetate + CoA <=> AMP + Diphosphate + Acetoacetyl-CoA (R01357, EC 6.2.1.16). Catalysed by acetoacetyl-CoA synthetase: SMD11_5698.
- Succinate <=> Fumarate. Quinone + Succinate <=> Hydroquinone + Fumarate (R02164, EC 1.3.5.1). Catalysed by succinate dehydrogenase flavoprotein subunit: sdhA (SMD11_2459), sdhA (SMD11_2663), sdhA (SMD11_4438); succinate dehydrogenase iron-sulfur subunit: sdhB (SMD11_2460), sdhB (SMD11_2664), sdhB (SMD11_4437); succinate dehydrogenase cytochrome b subunit: sdhC (SMD11_2661), sdhC (SMD11_4439); succinate dehydrogenase membrane anchor subunit: sdhD (SMD11_2662).
- Pyruvate => (S)-2-Acetolactate. (S)-2-Acetolactate + CO2 <=> 2 Pyruvate (R00226, EC 2.2.1.6). Catalysed by acetolactate synthase I/II/III large subunit: SMD11_0118, SMD11_2061; acetolactate synthase I/III small subunit: SMD11_2060.
- Pyruvate => Acetyl-CoA. 2 Reduced ferredoxin + Acetyl-CoA + CO2 + 2 H+ <=> 2 Oxidized ferredoxin + Pyruvate + CoA (R01196, EC 1.2.7.11). Catalysed by 2-oxoglutarate/2-oxoacid ferredoxin oxidoreductase subunit alpha: korA (SMD11_3788); 2-oxoglutarate/2-oxoacid ferredoxin oxidoreductase subunit beta: korB (SMD11_3787).
- Crotonoyl-CoA <=> (S)-3-Hydroxybutanoyl-CoA. (S)-3-Hydroxybutanoyl-CoA <=> Crotonoyl-CoA + H2O (R03026, EC 4.2.1.17). Catalysed by enoyl-CoA hydratase: SMD11_2115, paaF (SMD11_6375); 3-hydroxyacyl-CoA dehydrogenase / enoyl-CoA hydratase / 3-hydroxybutyryl-CoA epimerase: fadJ (SMD11_1128).
- (S)-3-Hydroxybutanoyl-CoA <=> Acetoacetyl-CoA. (S)-3-Hydroxybutanoyl-CoA + NAD+ <=> Acetoacetyl-CoA + NADH + H+ (R01975, EC 1.1.1.35). Catalysed by 3-hydroxyacyl-CoA dehydrogenase / enoyl-CoA hydratase / 3-hydroxybutyryl-CoA epimerase: fadJ.
- (S)-3-Hydroxybutanoyl-CoA <=> Acetoacetyl-CoA. (S)-3-Hydroxybutanoyl-CoA + NADP+ <=> Acetoacetyl-CoA + NADPH + H+ (R01976, EC 1.1.1.157). Catalysed by 3-hydroxybutyryl-CoA dehydrogenase: paaH (SMD11_1336), paaH (SMD11_2196), paaH (SMD11_3489), paaH (SMD11_5426), paaH (SMD11_6364).
- (S)-3-Hydroxybutanoyl-CoA <=> (R)-3-Hydroxybutanoyl-CoA (R03276, EC 5.1.2.3). Catalysed by 3-hydroxyacyl-CoA dehydrogenase / enoyl-CoA hydratase / 3-hydroxybutyryl-CoA epimerase: fadJ.
- Crotonoyl-CoA => Butanoyl-CoA. Butanoyl-CoA + NADP+ <=> Crotonoyl-CoA + NADPH + H+ (R09738, EC 1.3.1.86). Catalysed by crotonyl-CoA reductase: ccrA (SMD11_0917), ccrA (SMD11_1338).
